One subsystem of Gut microbiome atlas model msp_0395, a genome-scale metabolic model of Brachyspira sp. CAG:700 (metagenomic species pangenome msp_0395): 7 reactions.
The model file names no subsystems; reactions are grouped by the subsystem or pathway that their identifiers have in BiGG, VMH, KEGG or MetaCyc, so a group may be only a fragment of its pathway.

reaction | equation | compartment | EC | gene rule | PMID
4-Hydroxy-2-oxoglutarate glyoxylate-lyase | 4-Hydroxy-2-oxoglutarate -> Pyruvate + Glyoxalate | cytosol | 4.1.3.16, 4.1.1.3, 4.1.2.14 | - | -
Glycolate:NAD+ oxidoreductase | NADH + Glyoxalate + H+ -> NAD + Glycolate | cytosol | 1.1.1.26, 1.1.1.29 | - | -
(S)-2-Hydroxy-acid:oxygen 2-oxidoreductase | O2 + Glycolate -> H2O2 + Glyoxalate | cytosol | 1.1.3.15 | - | -
Formate:NAD+ oxidoreductase | NAD + Formate -> NADH + CO2 | cytosol | 1.2.1.2 | - | -
2-Phosphoglycolate phosphohydrolase | H2O + 2-Phosphoglycolate -> Phosphate + H+ + Glycolate | cytosol | 3.1.3.18 | - | -
Glycol:NAD+ oxidoreductase | NAD + 1,2-Ethanediol <-> NADH + H+ + Glycolaldehyde | cytosol | 1.1.1.77 | - | -
Oxalyl-CoA carboxy-lyase | H+ + Oxalyl-CoA -> CO2 + Formyl-CoA | cytosol | 4.1.1.8 | - | -

Subsystem: Glyoxylate and dicarboxylate metabolism